Guanine degradation in Gluconacetobacter aggeris

Class: Purine metabolism. Proteins placed by automatic annotation (unreviewed entries).

Sub-pathway: xanthine from guanine
Step 1 of 1: guanine deaminase (EC 3.5.4.3). Genes: guaD (HLH36_07925, A0A7W4NVY3)
  guanine + H2O + H(+) = xanthine + NH4(+) [RHEA:14665]
